cis-zeatin biosynthesis

Organism: Corchorus capsularis
Source: CcapsularisCyc enzyme list, placed on PMN pathways by enzyme name (computationally predicted pathway/genome database)

Steps:
1. prenyl diphosphate + an adenosine37 in tRNA => N6-(3-methylbut-2-en-1-yl)-adenosine37 in tRNA + diphosphate (EC 2.5.1.75; RXN0-6274)
   enzyme: tRNA dimethylallyltransferase, encoded by CCACVL1_25716, CCACVL1_16440
2. N6-(3-methylbut-2-en-1-yl)-adenosine37 in tRNA + dioxygen + a reduced two electron carrier => cis-hydroxy-prenyl-tRNA + H2O + an oxidized electron carrier (RXN-4544)
   no enzyme is linked to this step in the database
3. cis-hydroxy-prenyl-tRNA => cis-zeatin riboside monophosphate (RXN-4545)
   no enzyme is linked to this step in the database
4. cis-zeatin riboside monophosphate + H2O => cis-zeatin riboside + phosphate (RXN-4542)
   no enzyme is linked to this step in the database
5. cis-zeatin riboside + H2O => D-ribofuranose + cis-zeatin (RXN-4541)
   no enzyme is linked to this step in the database

Genes (2): CCACVL1_25716, CCACVL1_16440

Identifier: PWY-2781
Synonyms: cis-cytokinins biosynthesis; tRNA-dependent cytokinin biosynthesis
Pathway class: Cytokinin Biosynthesis
Linked pathways: cis-zeatin -> cytokinin-O-glucosides biosynthesis; prenyl diphosphate -> mevalonate pathway I
Evidence in the reference record: experimental
References: PMID 14726522, 11999372

Summary (from the reference record of this pathway):
General Information: cytokinins have profound physiological roles in plants, e.g. promotion of cell division, release of lateral buds from apical dominance, and delay of senescence. The biological activity of cytokinins have long been studied. However, the uncertainty persists as to how different classes of cytokinins play different roles in plant development. The main form of cytokinin in plant cytoplasmic prenylated-tRNAs is cis-zeatin. Although cis-zeatins can sometimes be found in plants in the tRNA-free form [PMID 12228609], and even be the predominant form of cytokinins in the species Cicer arietinum [PMID 9701607], the physiological relevance of cis-hydroxylated cytokinins remains unclear. Indeed, in plants, it has been shown that cis-cytokinins have only low activity. The most biologically-relevant cytokinins have a trans-hydroxylated N6 side-chain. With the uncovered existence of a zeatin cis-trans isomerase [PMID 12231873] came the postulate that cis-type cytokinins could contribute to the synthesis of trans-type cytokinins. This possibility is however thought to be improbable [PMID 14726522]. In Arabidopsis thaliana the trans-type cytokinins are synthesized in plastids from DMAPP precursors originating from the plastidic methylerythritol (MEP) pathway (see trans-zeatin biosynthesis), conversely the cis-type cytokinins are synthesized through prenylation of tRNA molecules in the cytosol using DMAPP precursors originating from the cytosolic mevalonate (MVA) pathway. Key Notes on the Enzymes: so far only one enzyme has been characterized for the tRNA-dependent cytokinin biosynthesis in Arabidopsis. The tRNA isopentenyltransferase activity of the enzyme encoded by IPT2 was demonstrated by heterologous expression of the gene in yeast [PMID 11999372]. To date no enzyme able to catalyze the stereo-specific hydroxylation of the isoprene side chain has been found and it is not known whether this hydroxylation step occurs after pentenylation of the tRNA adenine using DMAPP as a substrate or whether an hydroxylated analogue of DMAPP could give cis-zeatin-tRNA directly [PMID 11999372].
